Lactobacillus parakefiri strain OG2 (Tjmoutinho/Lactobacillus): Butanoate metabolism
Organism: Lentilactobacillus parakefiri
3 reactions and 4 genes.
The model file names no subsystems; reactions are grouped by the subsystem or pathway that their identifiers have in BiGG, VMH, KEGG or MetaCyc, so a group may be only a fragment of its pathway.

reaction | equation | compartment | EC | gene rule | PMID
rxn02112_c: (R,R)-Butane-2,3-diol:NAD+ oxidoreductase | NAD + BDOH <-> NADH + H+ + ACTN | cytosol | 1.1.1.4 | 152332_._4_._peg_._1034 or 152332_._4_._peg_._2243 or 152332_._4_._peg_._532 | -
rxn02115_c: (R)-Acetoin racemase | ACTN <-> (S)-Acetoin | cytosol | 5.1.2.4 | 152332_._4_._peg_._1584 | -
rxn01685_c: Acetoin:NAD+ oxidoreductase | NAD + ACTN <-> NADH + H+ + DTYL | cytosol | 1.1.1.-, 1.1.1.304, 1.1.1.5 | 152332_._4_._peg_._1034 or 152332_._4_._peg_._2243 or 152332_._4_._peg_._532 | -

Genes: 152332_._4_._peg_._1034, 152332_._4_._peg_._2243, 152332_._4_._peg_._532, 152332_._4_._peg_._1584